cis-zeatin biosynthesis

Organism: Zea mays CML69
Source: MaizeGDB_E2P2_CML69 E2P2 pathway table (computationally predicted pathway/genome database)

Identifier: PWY-2781
Synonyms: cis-cytokinins biosynthesis; tRNA-dependent cytokinin biosynthesis
Pathway class: Cytokinin Biosynthesis
Linked pathways: cis-zeatin -> cytokinin-O-glucosides biosynthesis; prenyl diphosphate -> mevalonate pathway I
Evidence in the reference record: experimental
References: PMID 14726522, 11999372

Summary (from the reference record of this pathway):
General Information: cytokinins have profound physiological roles in plants, e.g. promotion of cell division, release of lateral buds from apical dominance, and delay of senescence. The biological activity of cytokinins have long been studied. However, the uncertainty persists as to how different classes of cytokinins play different roles in plant development. The main form of cytokinin in plant cytoplasmic prenylated-tRNAs is cis-zeatin. Although cis-zeatins can sometimes be found in plants in the tRNA-free form [PMID 12228609], and even be the predominant form of cytokinins in the species Cicer arietinum [PMID 9701607], the physiological relevance of cis-hydroxylated cytokinins remains unclear. Indeed, in plants, it has been shown that cis-cytokinins have only low activity. The most biologically-relevant cytokinins have a trans-hydroxylated N6 side-chain. With the uncovered existence of a zeatin cis-trans isomerase [PMID 12231873] came the postulate that cis-type cytokinins could contribute to the synthesis of trans-type cytokinins. This possibility is however thought to be improbable [PMID 14726522]. In Arabidopsis thaliana the trans-type cytokinins are synthesized in plastids from DMAPP precursors originating from the plastidic methylerythritol (MEP) pathway (see trans-zeatin biosynthesis), conversely the cis-type cytokinins are synthesized through prenylation of tRNA molecules in the cytosol using DMAPP precursors originating from the cytosolic mevalonate (MVA) pathway. Key Notes on the Enzymes: so far only one enzyme has been characterized for the tRNA-dependent cytokinin biosynthesis in Arabidopsis. The tRNA isopentenyltransferase activity of the enzyme encoded by IPT2 was demonstrated by heterologous expression of the gene in yeast [PMID 11999372]. To date no enzyme able to catalyze the stereo-specific hydroxylation of the isoprene side chain has been found and it is not known whether this hydroxylation step occurs after pentenylation of the tRNA adenine using DMAPP as a substrate or whether an hydroxylated analogue of DMAPP could give cis-zeatin-tRNA directly [PMID 11999372].

Reactions in order:
1. prenyl diphosphate + an adenosine37 in tRNA => N6-(3-methylbut-2-en-1-yl)-adenosine37 in tRNA + diphosphate (EC 2.5.1.75; RXN0-6274)
   enzyme: tRNA dimethylallyltransferase, encoded by Zm00020ab141300, Zm00020ab276190
2. N6-(3-methylbut-2-en-1-yl)-adenosine37 in tRNA + dioxygen + a reduced two electron carrier => cis-hydroxy-prenyl-tRNA + H2O + an oxidized electron carrier (RXN-4544)
   no enzyme is linked to this step in the database
3. cis-hydroxy-prenyl-tRNA => cis-zeatin riboside monophosphate (RXN-4545)
   no enzyme is linked to this step in the database
4. cis-zeatin riboside monophosphate + H2O => cis-zeatin riboside + phosphate (RXN-4542)
   no enzyme is linked to this step in the database
5. cis-zeatin riboside + H2O => D-ribofuranose + cis-zeatin (RXN-4541)
   no enzyme is linked to this step in the database

Genes (2): Zm00020ab141300, Zm00020ab276190
